L-threonine degradation via propanoate pathway in Anaerotruncus colihominis

Class: Amino-acid degradation. Proteins placed by automatic annotation (unreviewed entries).

Sub-pathway: propanoate from L-threonine
Step 1 of 4: threonine ammonia-lyase (EC 4.3.1.19). Genes: B5F11_05470 (A0A174NYX6), D0435_03995 (A0A845QI95)
  L-threonine = 2-oxobutanoate + NH4(+) [RHEA:22108]
